MapMan bin: Protein translocation > chloroplast > inner envelope TIC translocation system > redox regulon complex
Species: Durio zibethinus
Database: MapMan bin assignment (PLAZA 5.0)
Identifier: 23.1.3.5
Parent bin: Protein translocation > chloroplast > inner envelope TIC translocation system
Child terms with annotated genes: Protein translocation > chloroplast > inner envelope TIC translocation system > redox regulon complex > component Tic32 (4); Protein translocation > chloroplast > inner envelope TIC translocation system > redox regulon complex > component Tic55 (1); Protein translocation > chloroplast > inner envelope TIC translocation system > redox regulon complex > component Tic62 (1)

Protein translocation > chloroplast > inner envelope TIC translocation system > redox regulon complex > component Tic32 (4):
- Duzib068G1052
- Duzib205G0277
- Duzib068G0479
- Duzib205G1864

Protein translocation > chloroplast > inner envelope TIC translocation system > redox regulon complex > component Tic55 (1):
- Duzib187G1480

Protein translocation > chloroplast > inner envelope TIC translocation system > redox regulon complex > component Tic62 (1):
- Duzib132G1036
